Phosphatidylglycerol biosynthesis in Blautia obeum A2-162

Class: Phospholipid metabolism. Proteins placed by automatic annotation (unreviewed entries).

Sub-pathway: phosphatidylglycerol from CDP-diacylglycerol
Step 1 of 2: CDP-diacylglycerol--glycerol-3-phosphate 1-phosphatidyltransferase (EC 2.7.8.5). Genes: CK5_25400 (D4LST5)
  a CDP-1,2-diacyl-sn-glycerol + sn-glycerol 3-phosphate = a 1,2-diacyl-sn-glycero-3-phospho-(1'-sn-glycero-3'-phosphate) + CMP + H(+) [RHEA:12593]
